chlorogenic acid biosynthesis I

Organism: Zea mays Tzi8
Source: MaizeGDB_E2P2_Tzi8 E2P2 pathway table (computationally predicted pathway/genome database)

Steps:
1. L-quinate + (E)-4-coumaroyl-CoA => trans-5-O-(4-coumaroyl)-D-quinate + coenzyme A (EC 2.3.1.133; RXN-2601)
   enzyme: shikimate O-hydroxycinnamoyltransferase, encoded by Zm00042ab039760, Zm00042ab079380, Zm00042ab100520, Zm00042ab127120, Zm00042ab127140, Zm00042ab127150, Zm00042ab128160, Zm00042ab128170, Zm00042ab193970, Zm00042ab257740, Zm00042ab268500, Zm00042ab280250, Zm00042ab391590
2. shikimate + (E)-4-coumaroyl-CoA => 4-coumaroylshikimate + coenzyme A (EC 2.3.1.133; 2.3.1.133-RXN)
   enzyme: shikimate O-hydroxycinnamoyltransferase, encoded by Zm00042ab039760, Zm00042ab079380, Zm00042ab100520, Zm00042ab127120, Zm00042ab127140, Zm00042ab127150, Zm00042ab128160, Zm00042ab128170, Zm00042ab193970, Zm00042ab257740, Zm00042ab268500, Zm00042ab280250, Zm00042ab391590
3. 4-coumaroylshikimate + NADPH + dioxygen + H+ => 5-O-caffeoylshikimate + NADP+ + H2O (EC 1.14.13.36; RXN-2581)
   no enzyme is linked to this step in the database
4. 5-O-caffeoylshikimate + coenzyme A => (E)-caffeoyl-CoA + shikimate (EC 2.3.1; RXN-2621)
   no enzyme is linked to this step in the database
5. H+ + trans-5-O-(4-coumaroyl)-D-quinate + dioxygen + NADPH => chlorogenate + H2O + NADP+ (EC 1.14.13.36; 1.14.13.36-RXN)
   no enzyme is linked to this step in the database
   follows step 1
6. chlorogenate + coenzyme A <=> (E)-caffeoyl-CoA + L-quinate (EC 2.3.1; RXN-2622)
   no enzyme is linked to this step in the database
7. S-adenosyl-L-methionine + (E)-caffeoyl-CoA => H+ + feruloyl-CoA + S-adenosyl-L-homocysteine (EC 2.1.1.104; CAFFEOYL-COA-O-METHYLTRANSFERASE-RXN)
   enzyme: caffeoyl-CoA O-methyltransferase, encoded by Zm00042ab104070, Zm00042ab207840, Zm00042ab207850, Zm00042ab274310, Zm00042ab283960, Zm00042ab392680, Zm00042ab436350, Zm00042ab436360, Zm00042ab436380, Zm00042ab436400
   follows step 4

Genes (23): Zm00042ab039760, Zm00042ab079380, Zm00042ab100520, Zm00042ab127120, Zm00042ab127140, Zm00042ab127150, Zm00042ab128160, Zm00042ab128170, Zm00042ab193970, Zm00042ab257740, Zm00042ab268500, Zm00042ab280250, Zm00042ab391590, Zm00042ab104070, Zm00042ab207840, Zm00042ab207850, Zm00042ab274310, Zm00042ab283960, Zm00042ab392680, Zm00042ab436350, Zm00042ab436360, Zm00042ab436380, Zm00042ab436400

Identifier: PWY-6039
Pathway class: Cinnamate Biosynthesis
Linked pathways: (E)-4-coumaroyl-CoA -> phenylpropanoid biosynthesis, initial reactions
Evidence in the reference record: computational

Summary (from the reference record of this pathway):
Chlorogenic acids (CGAs) are a group of soluble phenolic compounds that are produced by a variety of plants, including Coffea canephora (robusta coffee). CGAs include esters formed between certain hydroxycinnamic acids and quinate or its derivative shikimate. The most common CGA compound is 5-caffeoylquinate (5-CQA) [PMID 17333503]. Other main groups of CGAs identified in green coffee beans include other CQA isomers, as well as dicaffeoylquinic and feruloylquinic acid isomers [PMID 12861362]. CGAs fulfil various physiological roles in plants. For example, they are known to be involved in the protection of plants from abiotic stresses such as UV damage and in increased resistance to bacterial infections [PMID 15107863]. Biosynthesis of 5-CQA can be catalyzed by the cytochrome P450 enzyme, CYP98A36. However, that enzyme can only hydroxylate the chlorogenic acid precursor 4-coumaroyl quinate. Another enzyme, CYP98A35, is able to metabolize both 4-coumaroyl quinate and 4-coumaroylshikimate with the same efficiency. CGA biosynthesis and accumulation occurred mainly in the shoot tip and in the phloem of the vascular bundles. The biosynthetic activity of chlorogenic acids was clearly reduced in ripening and ripe seeds, especially in Coffea canephora [PMID 18069248]. An alternate pathway for CGA biosynthesis is described in chlorogenic acid biosynthesis II.
